Hexose metabolism in Sakesphorus luctuosus

Class: Carbohydrate metabolism. Proteins placed by automatic annotation (unreviewed entries).

Member: aldose 1-epimerase (EC 5.1.3.3). Genes: Galm (SAKLUC_R05490, A0A7K8Z212)
  alpha-D-glucose = beta-D-glucose [RHEA:10264]
  alpha-D-galactose = beta-D-galactose [RHEA:28675]
Member: hexokinase (EC 2.7.1.1); glucokinase (EC 2.7.1.2). Genes: Hk2_0 (SAKLUC_R01094, A0A7K8Y9Q5), Hk1 (SAKLUC_R01603, A0A7K8YYQ4)
  D-glucose + ATP = D-glucose 6-phosphate + ADP + H(+) [RHEA:17825]
  a D-hexose + ATP = a D-hexose 6-phosphate + ADP + H(+) [RHEA:22740]
  D-fructose + ATP = D-fructose 6-phosphate + ADP + H(+) [RHEA:16125]
Member: hexokinase (EC 2.7.1.1); glucokinase (EC 2.7.1.2). Genes: Hk2_1 (SAKLUC_R00143, A0A7K8YY41), Gck (SAKLUC_R08288, A0A7K8YY63)
  D-glucose + ATP = D-glucose 6-phosphate + ADP + H(+) [RHEA:17825]
  a D-hexose + ATP = a D-hexose 6-phosphate + ADP + H(+) [RHEA:22740]
  D-fructose + ATP = D-fructose 6-phosphate + ADP + H(+) [RHEA:16125]
  D-mannose + ATP = D-mannose 6-phosphate + ADP + H(+) [RHEA:11028]
